MapMan bin: Secondary metabolism > terpenoids > mevalonate pathway > acetyl-CoA C-acyltransferase
Species: Malus domestica
Database: MapMan bin assignment (PLAZA 5.0)
Identifier: 9.1.1.1
Parent bin: Secondary metabolism > terpenoids > mevalonate pathway

Genes assigned to this bin (3):
- MD09G1128400
- MD10G1339600
- MD17G1117800
